Lysine biosynthesis - Rathayibacter festucae
KEGG pathway rfs00300
Organism: Rathayibacter festucae (Prokaryotes > Bacteria > Actinomycetota > Rathayibacter)
Derived from the reference map by orthology, which does not show that the pathway is active here.
Class: Metabolism > Amino acid metabolism

## Lysine biosynthesis, succinyl-DAP pathway, aspartate => lysine (module M00016, complete in this genome)
1) L-Aspartate => 4-Phospho-L-aspartate. ATP + L-Aspartate <=> ADP + 4-Phospho-L-aspartate (R00480, EC 2.7.2.4). Catalysed by aspartate kinase: C1I64_11480.
2) 4-Phospho-L-aspartate => L-Aspartate 4-semialdehyde. L-Aspartate 4-semialdehyde + Orthophosphate + NADP+ <=> 4-Phospho-L-aspartate + NADPH + H+ (R02291, EC 1.2.1.11). Catalysed by aspartate-semialdehyde dehydrogenase: C1I64_11475.
3) L-Aspartate 4-semialdehyde => (2S,4S)-4-Hydroxy-2,3,4,5-tetrahydrodipicolinate. L-Aspartate 4-semialdehyde + Pyruvate <=> (2S,4S)-4-Hydroxy-2,3,4,5-tetrahydrodipicolinate + H2O (R10147, EC 4.3.3.7). Catalysed by 4-hydroxy-tetrahydrodipicolinate synthase: dapA (C1I64_09790), C1I64_16710, C1I64_16870.
4) (2S,4S)-4-Hydroxy-2,3,4,5-tetrahydrodipicolinate => 2,3,4,5-Tetrahydrodipicolinate. 2,3,4,5-Tetrahydrodipicolinate + NAD+ + H2O <=> (2S,4S)-4-Hydroxy-2,3,4,5-tetrahydrodipicolinate + NADH + H+ (R04198, EC 1.17.1.8). Catalysed by 4-hydroxy-tetrahydrodipicolinate reductase: C1I64_09825. Alternatively: 2,3,4,5-Tetrahydrodipicolinate + NADP+ + H2O <=> (2S,4S)-4-Hydroxy-2,3,4,5-tetrahydrodipicolinate + NADPH + H+ (R04199, EC 1.17.1.8). Catalysed by 4-hydroxy-tetrahydrodipicolinate reductase: C1I64_09825.
5) 2,3,4,5-Tetrahydrodipicolinate => N-Succinyl-2-L-amino-6-oxoheptanedioate. Succinyl-CoA + 2,3,4,5-Tetrahydrodipicolinate + H2O <=> CoA + N-Succinyl-2-L-amino-6-oxoheptanedioate (R04365, EC 2.3.1.117). Catalysed by 2,3,4,5-tetrahydropyridine-2,6-dicarboxylate N-succinyltransferase: dapD (C1I64_03090).
6) N-Succinyl-2-L-amino-6-oxoheptanedioate <=> N-Succinyl-LL-2,6-diaminoheptanedioate. N-Succinyl-LL-2,6-diaminoheptanedioate + 2-Oxoglutarate <=> N-Succinyl-2-L-amino-6-oxoheptanedioate + L-Glutamate (R04475, EC 2.6.1.17). Catalysed by acetylornithine/N-succinyldiaminopimelate aminotransferase: C1I64_09610; N-succinyldiaminopimelate aminotransferase: C1I64_10620.
7) N-Succinyl-LL-2,6-diaminoheptanedioate => LL-2,6-Diaminoheptanedioate. N-Succinyl-LL-2,6-diaminoheptanedioate + H2O <=> Succinate + LL-2,6-Diaminoheptanedioate (R02734, EC 3.5.1.18). Catalysed by succinyl-diaminopimelate desuccinylase: C1I64_03095.
8) LL-2,6-Diaminoheptanedioate <=> meso-2,6-Diaminoheptanedioate (R02735, EC 5.1.1.7). Catalysed by diaminopimelate epimerase: C1I64_09730.
9) meso-2,6-Diaminoheptanedioate => L-Lysine. meso-2,6-Diaminoheptanedioate <=> L-Lysine + CO2 (R00451, EC 4.1.1.20). Catalysed by diaminopimelate decarboxylase: lysA (C1I64_03185).

## Further reactions
* 2-Oxoadipate <=> L-2-Aminoadipate. L-2-Aminoadipate + 2-Oxoglutarate <=> 2-Oxoadipate + L-Glutamate (R01939, EC 2.6.1.39). Catalysed by 2-aminoadipate transaminase: C1I64_16350.
* meso-2,6-Diaminoheptanedioate => UDP-N-acetylmuramoyl-L-alanyl-gamma-D-glutamyl-meso-2,6-diaminopimelate. ATP + UDP-N-acetylmuramoyl-L-alanyl-D-glutamate + meso-2,6-Diaminoheptanedioate <=> ADP + Orthophosphate + UDP-N-acetylmuramoyl-L-alanyl-gamma-D-glutamyl-meso-2,6-diaminopimelate (R02788, EC 6.3.2.13). Catalysed by UDP-N-acetylmuramoyl-L-alanyl-D-glutamate--2,6-diaminopimelate ligase: C1I64_08905, C1I64_00405, C1I64_13040.
* UDP-N-acetylmuramoyl-L-alanyl-gamma-D-glutamyl-meso-2,6-diaminopimelate => UDP-N-acetylmuramoyl-L-alanyl-D-glutamyl-6-carboxy-L-lysyl-D-alanyl-D-alanine. ATP + UDP-N-acetylmuramoyl-L-alanyl-gamma-D-glutamyl-meso-2,6-diaminopimelate + D-Alanyl-D-alanine <=> ADP + Orthophosphate + UDP-N-acetylmuramoyl-L-alanyl-D-glutamyl-6-carboxy-L-lysyl-D-alanyl-D-alanine (R04617, EC 6.3.2.10). Catalysed by UDP-N-acetylmuramoyl-tripeptide--D-alanyl-D-alanine ligase: C1I64_08900.
* L-Homoserine <=> L-Aspartate 4-semialdehyde. L-Homoserine + NAD+ <=> L-Aspartate 4-semialdehyde + NADH + H+ (R01773, EC 1.1.1.3). Catalysed by homoserine dehydrogenase: C1I64_03190.
* L-Homoserine <=> L-Aspartate 4-semialdehyde. L-Homoserine + NADP+ <=> L-Aspartate 4-semialdehyde + NADPH + H+ (R01775, EC 1.1.1.3). Catalysed by homoserine dehydrogenase: C1I64_03190.

## Modules complete in this genome
* Lysine biosynthesis, succinyl-DAP pathway, aspartate => lysine (M00016)
